# Biosynthesis of various plant secondary metabolites - Stakelama tenebrarum
KEGG pathway spzr00999
Organism: Stakelama tenebrarum (Prokaryotes > Bacteria > Alphaproteobacteria > Stakelama)
The steps and any description are KEGG's general ones. This genome's genes are matched to them by orthology.
Class: Metabolism > Biosynthesis of other secondary metabolites

Reactions
L-Methionine => S-Adenosyl-L-methionine. Orthophosphate + Diphosphate + S-Adenosyl-L-methionine <=> ATP + L-Methionine + H2O (R00177, EC 2.5.1.6). Catalysed by S-adenosylmethionine synthetase: G5C33_03845.
cis-beta-D-Glucosyl-2-hydroxycinnamate => cis-2-Hydroxycinnamate. cis-beta-D-Glucosyl-2-hydroxycinnamate + H2O <=> cis-2-Hydroxycinnamate + D-Glucose (R04998, EC 3.2.1.21). Catalysed by beta-glucosidase: G5C33_10750.
3-Dehydroshikimate => 3,5-Dehydroshikimate. 3-Dehydroshikimate + NADP+ <=> 3,5-Dehydroshikimate + NADPH + H+ (R12885, EC 1.1.1.25). Catalysed by shikimate dehydrogenase: aroE (G5C33_01165).
